Phosphotransferase system (PTS) - Aquitalea magnusonii
KEGG pathway amah02060
Organism: Aquitalea magnusonii (Prokaryotes > Bacteria > Betaproteobacteria > Aquitalea)
Projected from a reference pathway through KEGG orthologs, so not all of it need apply to this organism.
Class: Environmental Information Processing > Membrane transport

The phosphoenolpyruvate (PEP)-dependent phosphotransferase system (PTS) is a major mechanism used by bacteria for uptake of carbohydrates, particularly hexoses, hexitols, and disaccharides, where the source of energy is from PEP. The PTS consists of two general components, enzyme I (EI) and histidine phosphocarrier protein (HPr), and of membrane-bound sugar specific permeases (enzymes II). Each enzyme II (EII) complex consists of one or two hydrophobic integral membrane domains (domains C and D) and two hydrophilic domains (domains A and B). EII complexes may exist as distinct proteins or as a single multidomain protein. The PTS catalyzes the uptake of carbohydrates and their conversion into their respective phosphoesters during transport. There are four successive phosphoryl transfers in the PTS. Initial autophosphorylation of EI, using PEP as a substrate, is followed by transfer of the phosphoryl group from EI to HPr. EIIA catalyzes the self-phosphoryl transfer from HPr after which the phosphoryl group is transferred to histidine or cysteine residues of EIIB. The sugar is transported through the membrane-bound EIIC and is phosphorylated by the appropriate sugar-specific EIIB.

[Interactions and regulation (reference wiring, genes placed by orthology)]
- DLM_3543 [ptsI] activates DLM_3544 [ptsH] by phosphorylation.
- DLM_3544 [ptsH] activates DLM_3348 [ptsG], DLM_3751 [nagE], DLM_3115 [bglF] and DLM_3545 [manXa] by phosphorylation.
- DLM_3348 [ptsG] is linked to D-Glucose 6-phosphate (relation type not given).
- DLM_3545 [manXa] is linked to D-Mannose 6-phosphate (relation type not given).
- DLM_3751 [nagE] is linked to N-Acetyl-D-glucosamine 6-phosphate (relation type not given).
- DLM_3115 [bglF] is linked to Arbutin 6-phosphate/Salicin 6-phosphate (relation type not given).
- DLM_3543 [ptsI] activates DLM_2818 [fruB]/DLM_3347 [fruB]/DLM_3544 [ptsH] by phosphorylation.
- DLM_2818 [fruB]/DLM_3347 [fruB]/DLM_3544 [ptsH] activates DLM_2820 [fruA] by phosphorylation.
- D-Glucose is linked to DLM_3348 [ptsG] (relation type not given).
- D-Mannose is linked to DLM_3545 [manXa] (relation type not given).
- DLM_2819 [fruK] is linked to beta-D-Fructose 1,6-bisphosphate (relation type not given).
- N-Acetyl-D-glucosamine is linked to DLM_3751 [nagE] (relation type not given).
- Arbutin/Salicin is linked to DLM_3115 [bglF] (relation type not given).
- Nitrogen is linked to DLM_0253 [ptsN] (relation type not given).

[Genes]
- DLM_3543: phosphoenolpyruvate-protein phosphotransferase of PTS system [K08483; EC 2.7.3.9]
- DLM_3544: phosphocarrier protein [K02784]
- DLM_3348: PTS system, glucose-specific IIB component [K02779; EC 2.7.1.199]
- DLM_3751: PTS system, N-acetylglucosamine-specific IIA component [K02804; EC 2.7.1.193]
- DLM_3115: PTS system, beta-glucoside-specific IIB component [K02757; EC 2.7.1.-]
- DLM_3545: PTS system, galactosamine-specific IIA component [K02793; EC 2.7.1.191]
- DLM_2818: phosphoenolpyruvate-protein phosphotransferase of PTS system [K23993; EC 2.7.3.9, 2.7.1.202]
- DLM_3347: PTS system, glucose-specific IIA component [K23993; EC 2.7.3.9, 2.7.1.202]
- DLM_2820: PTS system, fructose-specific IIB component [K02770; EC 2.7.1.202]
- DLM_2819: 1-phosphofructokinase [K00882; EC 2.7.1.56]
- DLM_0253: PTS system nitrogen-specific IIA component PtsN [K02806; EC 2.7.1.-]

[Compounds on the reference map, across all species]
Pyruvate; D-Glucose; Ascorbate; Phosphoenolpyruvate; Sucrose; D-Glucose 6-phosphate; D-Fructose; D-Galactose; N-Acetyl-D-glucosamine; D-Mannose; Cellobiose; Maltose; Lactose; D-Mannose 6-phosphate; D-Glucosamine; D-Glucosamine 6-phosphate; D-Fructose 1,6-bisphosphate; N-Acetyl-D-glucosamine 6-phosphate; Mannitol; D-Mannitol 1-phosphate; alpha,alpha'-Trehalose 6-phosphate; Nitrogen; D-Sorbitol; alpha,alpha-Trehalose; D-Fructose 1-phosphate; Sorbitol 6-phosphate; D-Galactose 6-phosphate; N-Acetyl-D-galactosamine; Salicin; Sorbose; Chitobiose; Galactitol; D-Glucoside; D-Galactosamine; N-Acetylmuramate; Sorbose 1-phosphate; Maltose 6'-phosphate; 2-Amino-2-deoxy-D-gluconate; 6-Phospho-beta-D-glucosyl-(1,4)-D-glucose; Lactose 6'-phosphate; Arbutin; Arbutin 6-phosphate; Salicin 6-phosphate; Galactitol 1-phosphate; N-Acetyl-D-galactosamine 6-phosphate; D-Galactosamine 6-phosphate; 2-O-(alpha-D-Mannosyl)-D-glycerate; L-Ascorbate 6-phosphate; Fructoselysine; Fructoselysine 6-phosphate; Sucrose 6-phosphate; N-Acetylmuramic acid 6-phosphate; 2-O-(6-Phospho-alpha-mannosyl)-D-glycerate; D-Glucosaminate-6-phosphate; Glucoselysine; Glucoselysine-6-phosphate; N,N'-Diacetylchitobiose 6'-phosphate

[Related pathways]
- Fructose and mannose metabolism
